EMBL GEMs Mycoplasma auris 15026: NAD Metabolism
Organism: Mycoplasma auris 15026
3 reactions and 2 genes.
The model file names no subsystems; reactions are grouped by the subsystem or pathway that their identifiers have in BiGG, VMH, KEGG or MetaCyc, so a group may be only a fragment of its pathway.

- ATP + Deamino-NAD+ + L-Glutamine + H2O -> AMP + L-Glutamate + H+ + Nicotinamide adenine dinucleotide + Diphosphate in the cytosol. Nicotinate-mononucleotide adenylyltransferase (EC 6.3.5.1), encoded by WP_004424895.1.
- Phosphate + N Ribosylnicotinamide C11H15N2O5 <-> H+ + Nicotinamide + Alpha-D-Ribose 1-phosphate in the cytosol. Purine nucleoside phosphorylase (EC 2.4.2.1), encoded by WP_004423081.1.
- H+ + Nicotinamide + 5-Phospho-alpha-D-ribose 1-diphosphate -> NMN + Diphosphate in the cytosol. NMN synthetase (EC 2.4.2.12), no gene assigned.

Genes: WP_004424895.1, WP_004423081.1